Organism: Lolium perenne
Source: MapMan bin assignment (PLAZA 5.0)

Genes assigned to this bin (4):
V3.Lp_chr5_0G5438, V3.Lp_chr5_0G5460, V3.Lp_chr5_0G5444, V3.Lp_chr7_0.1G10148

MapMan bin: Solute transport > carrier-mediated transport > DMT superfamily > nucleobase cation transporter (UPS)
Identifier: 24.2.1.2
Parent bin: Solute transport > carrier-mediated transport > DMT superfamily
